# Carbon fixation in photosynthetic organisms - Facklamia hominis
KEGG pathway fhm00710
Organism: Facklamia hominis (Prokaryotes > Bacteria > Bacilli > Facklamia)
Projected from a reference pathway through KEGG orthologs, so not all of it need apply to this organism.
Class: Metabolism > Energy metabolism

[Reactions]
  3-Phospho-D-glycerate => 3-Phospho-D-glyceroyl phosphate. ATP + 3-Phospho-D-glycerate <=> ADP + 3-Phospho-D-glyceroyl phosphate (R01512, EC 2.7.2.3). Catalysed by phosphoglycerate kinase: R0V13_02320.
  3-Phospho-D-glyceroyl phosphate => D-Glyceraldehyde 3-phosphate. D-Glyceraldehyde 3-phosphate + Orthophosphate + NAD+ <=> 3-Phospho-D-glyceroyl phosphate + NADH + H+ (R01061, EC 1.2.1.12). Catalysed by glyceraldehyde 3-phosphate dehydrogenase (phosphorylating): gap (R0V13_02315).
  D-Glyceraldehyde 3-phosphate <=> Glycerone phosphate (R01015, EC 5.3.1.1). Catalysed by triosephosphate isomerase (TIM): tpiA (R0V13_02325).
  D-Fructose 1,6-bisphosphate => D-Fructose 6-phosphate. D-Fructose 1,6-bisphosphate + H2O <=> D-Fructose 6-phosphate + Orthophosphate (R00762, EC 3.1.3.11). Catalysed by fructose-1,6-bisphosphatase III: R0V13_04235.
  D-Ribose 5-phosphate <=> D-Ribulose 5-phosphate (R01056, EC 5.3.1.6). Catalysed by ribose 5-phosphate isomerase A: rpiA (R0V13_09490).
  D-Xylulose 5-phosphate => D-Ribulose 5-phosphate. D-Ribulose 5-phosphate <=> D-Xylulose 5-phosphate (R01529, EC 5.1.3.1). Catalysed by ribulose-phosphate 3-epimerase: rpe (R0V13_05440).
  Pyruvate => Phosphoenolpyruvate. ATP + Pyruvate + Orthophosphate <=> AMP + Phosphoenolpyruvate + Diphosphate (R00206, EC 2.7.9.1). Catalysed by pyruvate, orthophosphate dikinase: ppdK (R0V13_09910).
